Pyridoxal 5'-phosphate salvage in Spizellomyces punctatus DAOM BR117

Class: Cofactor metabolism. Proteins placed by automatic annotation (unreviewed entries).

Other members. Genes: SPPG_07724 (A0A0L0H7M0), SPPG_07132 (A0A0L0H813), SPPG_00338 (A0A0L0HUQ5)
